Amino sugar and nucleotide sugar metabolism - Bacillus cereus biovar anthracis CI
KEGG pathway bal00520
Organism: Bacillus cereus biovar anthracis CI (Prokaryotes > Bacteria > Bacilli > Bacillus)
Genes are placed on KEGG's reference pathway by orthology. The organism may not use every step.
Class: Metabolism > Glycan biosynthesis and metabolism

UDP-MurNAc biosynthesis, Fru-6P => UDP-MurNAc (module M00995, complete in this genome)
(1) D-Fructose 6-phosphate => D-Glucosamine 6-phosphate. L-Glutamine + D-Fructose 6-phosphate <=> L-Glutamate + D-Glucosamine 6-phosphate (R00768, EC 2.6.1.16). Catalysed by glutamine---fructose-6-phosphate transaminase (isomerizing): glmS (BACI_c01990).
(2) D-Glucosamine 6-phosphate <=> alpha-D-Glucosamine 1-phosphate. alpha-D-Glucosamine 1-phosphate <=> D-Glucosamine 6-phosphate (R02060, EC 5.4.2.10). Catalysed by phosphoglucosamine mutase: glmM (BACI_c01960).
(3) alpha-D-Glucosamine 1-phosphate => N-Acetyl-alpha-D-glucosamine 1-phosphate. Acetyl-CoA + alpha-D-Glucosamine 1-phosphate <=> CoA + N-Acetyl-alpha-D-glucosamine 1-phosphate (R05332, EC 2.3.1.157). Catalysed by bifunctional UDP-N-acetylglucosamine pyrophosphorylase / glucosamine-1-phosphate N-acetyltransferase: gcaD (BACI_c00560).
(4) N-Acetyl-alpha-D-glucosamine 1-phosphate => UDP-N-acetyl-alpha-D-glucosamine. UTP + N-Acetyl-alpha-D-glucosamine 1-phosphate <=> Diphosphate + UDP-N-acetyl-alpha-D-glucosamine (R00416, EC 2.7.7.23). Catalysed by bifunctional UDP-N-acetylglucosamine pyrophosphorylase / glucosamine-1-phosphate N-acetyltransferase: gcaD.
(5) UDP-N-acetyl-alpha-D-glucosamine => UDP-N-acetyl-3-(1-carboxyvinyl)-D-glucosamine. Phosphoenolpyruvate + UDP-N-acetyl-alpha-D-glucosamine <=> UDP-N-acetyl-3-(1-carboxyvinyl)-D-glucosamine + Orthophosphate (R00660, EC 2.5.1.7). Catalysed by UDP-N-acetylglucosamine 1-carboxyvinyltransferase: murA1 (BACI_c52810), murA2 (BACI_c53290).
(6) UDP-N-acetyl-3-(1-carboxyvinyl)-D-glucosamine => UDP-N-acetylmuramate. UDP-N-acetylmuramate + NAD+ <=> UDP-N-acetyl-3-(1-carboxyvinyl)-D-glucosamine + NADH + H+ (R03191, EC 1.3.1.98). Catalysed by UDP-N-acetylmuramate dehydrogenase: murB1 (BACI_c38650), murB2 (BACI_c50820). Alternatively: UDP-N-acetylmuramate + NADP+ <=> UDP-N-acetyl-3-(1-carboxyvinyl)-D-glucosamine + NADPH + H+ (R03192, EC 1.3.1.98). Catalysed by UDP-N-acetylmuramate dehydrogenase: murB1, murB2.

UDP-Glc biosynthesis, Glc => UDP-Glc (module M00549, complete in this genome)
(1) alpha-D-Glucose => alpha-D-Glucose 6-phosphate. ATP + alpha-D-Glucose <=> ADP + alpha-D-Glucose 6-phosphate (R01786, EC 2.7.1.2). Catalysed by glucokinase: BACI_c42320.
(2) alpha-D-Glucose 6-phosphate <=> D-Glucose 1-phosphate. D-Glucose 1-phosphate <=> alpha-D-Glucose 6-phosphate (R00959, EC 5.4.2.2). Catalysed by phosphoglucomutase: BACI_c49270.
(3) D-Glucose 1-phosphate <=> UDP-glucose. UTP + D-Glucose 1-phosphate <=> Diphosphate + UDP-glucose (R00289, EC 2.7.7.9). Catalysed by UTP--glucose-1-phosphate uridylyltransferase: gtaB (BACI_c49260), BACI_pCIXO101140.

GDP-Man biosynthesis, Man => GDP-Man (module M01015, partly present)
(1) D-Mannose => D-Mannose 6-phosphate. Reaction R01326. No gene is listed for this step.
(2) D-Mannose 6-phosphate <=> D-Mannose 1-phosphate (R01818, EC 5.4.2.8). Catalysed by mannose-1-phosphate guanylyltransferase / phosphomannomutase: BACI_c42370.
(3) D-Mannose 1-phosphate <=> GDP-mannose. GTP + D-Mannose 1-phosphate <=> Diphosphate + GDP-mannose (R00885, EC 2.7.7.13). Catalysed by mannose-1-phosphate guanylyltransferase / phosphomannomutase: BACI_c42370.

Further reactions
- 1,6-Anhydro-N-acetyl-beta-muramate => N-Acetylmuramic acid 6-phosphate. ATP + 1,6-Anhydro-N-acetyl-beta-muramate + H2O <=> ADP + N-Acetylmuramic acid 6-phosphate (R12755, EC 2.7.1.170). Catalysed by anhydro-N-acetylmuramic acid kinase: BACI_c24070.
- UDP-glucose => UDP-glucuronate. UDP-glucose + H2O + 2 NAD+ <=> UDP-glucuronate + 2 NADH + 2 H+ (R00286, EC 1.1.1.22). Catalysed by UDPglucose 6-dehydrogenase: ugd (BACI_c51860), BACI_pCIXO101150.
- UDP-glucose <=> UDP-alpha-D-galactose (R00291, EC 5.1.3.2). Catalysed by UDP-glucose 4-epimerase: galE2 (BACI_c52570), galE3 (BACI_c54430).
- D-Glucosamine 6-phosphate => D-Fructose 6-phosphate. D-Glucosamine 6-phosphate + H2O <=> D-Fructose 6-phosphate + Ammonia (R00765, EC 3.5.99.6). Catalysed by glucosamine-6-phosphate deaminase: nagB (BACI_c40220).
- UDP-N-acetyl-alpha-D-glucosamine <=> UDP-N-acetyl-D-mannosamine (R00420, EC 5.1.3.14). Catalysed by UDP-N-acetylglucosamine 2-epimerase (non-hydrolysing): mnaA (BACI_c51850), BACI_c52610.
- Chitin => N-Acetyl-D-glucosamine. Chitin + H2O <=> N-Acetyl-D-glucosamine + Chitin (R01206, EC 3.2.1.14). Catalysed by chitinase: chiA (BACI_c04380), BACI_c36740.
- N-Acetyl-D-glucosamine 6-phosphate => D-Glucosamine 6-phosphate. N-Acetyl-D-glucosamine 6-phosphate + H2O <=> D-Glucosamine 6-phosphate + Acetate (R02059, EC 3.5.1.25). Catalysed by N-acetylglucosamine-6-phosphate deacetylase: nagA (BACI_c40230).
- N-Acetyl-D-glucosamine => N-Acetyl-D-glucosamine 6-phosphate. Protein N(pi)-phospho-L-histidine + N-Acetyl-D-glucosamine <=> Protein histidine + N-Acetyl-D-glucosamine 6-phosphate (R05199, EC 2.7.1.193). Catalysed by sugar PTS system EIIA component: BACI_c53140; N-acetylglucosamine PTS system EIICBA or EIICB component: nagE (BACI_c04940).
- Chitin => Chitobiose. Chitin + H2O <=> Chitobiose + Chitin (R02334, EC 3.2.1.14). Catalysed by chitinase: chiA, BACI_c36740.
- N-Acetylmuramic acid 6-phosphate <=> N-Acetyl-D-glucosamine 6-phosphate. (R)-Lactate + N-Acetyl-D-glucosamine 6-phosphate <=> N-Acetylmuramic acid 6-phosphate + H2O (R08555, EC 4.2.1.126). Catalysed by N-acetylmuramic acid 6-phosphate etherase: sugar-phosphate isomerase (BACI_c08600).
- N-Acetylmuramate => N-Acetylmuramic acid 6-phosphate. N-Acetylmuramate + Protein N(pi)-phospho-L-histidine <=> N-Acetylmuramic acid 6-phosphate + Protein histidine (R08559, EC 2.7.1.192). Catalysed by sugar PTS system EIIA component: BACI_c53140.
- alpha-D-Glucose 6-phosphate <=> beta-D-Fructose 6-phosphate (R02740, EC 5.3.1.9). Catalysed by glucose-6-phosphate isomerase: pgi (BACI_c49050).
- alpha-D-Glucose 6-phosphate <=> D-Fructose 6-phosphate (R13199, EC 5.3.1.9). Catalysed by glucose-6-phosphate isomerase: pgi.
- D-Glucose 1-phosphate <=> ADP-glucose. ATP + D-Glucose 1-phosphate <=> Diphosphate + ADP-glucose (R00948, EC 2.7.7.27). Catalysed by glucose-1-phosphate adenylyltransferase: glgD (BACI_c48710), glgC (BACI_c48720).
- D-Glucose 1-phosphate <=> CDP-glucose. CTP + D-Glucose 1-phosphate <=> Diphosphate + CDP-glucose (R00956, EC 2.7.7.33). Catalysed by glucose-1-phosphate cytidylyltransferase: BACI_c33210.
- D-Glucose 1-phosphate => dTDP-glucose. dTTP + D-Glucose 1-phosphate <=> Diphosphate + dTDP-glucose (R02328, EC 2.7.7.24). Catalysed by glucose-1-phosphate thymidylyltransferase: rfbA (BACI_c12530).
- D-Fructose => D-Fructose 6-phosphate. ATP + D-Fructose <=> ADP + D-Fructose 6-phosphate (R00760, EC 2.7.1.4). Catalysed by fructokinase: scrK (BACI_c07850).
- D-Glucose => alpha-D-Glucose 6-phosphate. Protein N(pi)-phospho-L-histidine + D-Glucose <=> Protein histidine + alpha-D-Glucose 6-phosphate (R02738, EC 2.7.1.199). Catalysed by sugar PTS system EIIA component: BACI_c53140; glucose PTS system EIICBA or EIICB component: ptsG2 (BACI_c40180).

Compounds on the reference map, across all species
UDP-glucose; D-Glucose; UDP-N-acetyl-alpha-D-glucosamine; UDP-alpha-D-galactose; D-Fructose 6-phosphate; D-Fructose; GDP-mannose; D-Glucose 1-phosphate; N-Acetyl-D-glucosamine; D-Mannose; UDP-glucuronate; D-Xylose; UDP-D-xylose; D-Glucuronate; UDP-N-acetyl-D-galactosamine; D-Arabinose; L-Arabinose; alpha-D-Glucose; D-Mannose 6-phosphate; GDP-L-fucose; D-Glucosamine; D-Galacturonate; D-Glucosamine 6-phosphate; N-Acetyl-D-glucosamine 6-phosphate; GDP-glucose; alpha-D-Galactose 1-phosphate; Chitin; ADP-glucose; CDP-glucose; UDP-D-galacturonate; D-Mannose 1-phosphate; N-Acetyl-D-mannosamine; alpha-D-Glucose 6-phosphate; Pectin; Chitosan; dTDP-glucose; UDP-L-arabinose; GDP-D-mannuronate; alpha-D-Galactose; L-Fucose; UDP-N-acetylmuramate; N-Acetyl-D-galactosamine; UDP-N-acetyl-D-mannosamine; UDP-apiose; Chitobiose; D-Galactosamine; GDP-L-galactose; 1,4-beta-D-Xylan; Arabinan; N-Acetylmuramate; L-Fucose 1-phosphate; UDP-alpha-D-galactofuranose; alpha-D-Xylose 1-phosphate; beta-L-Arabinose 1-phosphate; 1-Phospho-alpha-D-galacturonate; N-Acetyl-D-mannosamine 6-phosphate; N-Acetyl-alpha-D-glucosamine 1-phosphate; UDP-N-acetyl-3-(1-carboxyvinyl)-D-glucosamine; D-Glucuronate 1-phosphate; D-Glucosaminide; alpha-D-Glucosamine 1-phosphate; N-Acetyl-D-galactosamine 6-phosphate; D-Galactosamine 6-phosphate; UDP-6-sulfoquinovose; GDP-L-gulose; alpha-D-Arabinopyranose 1-phosphate; N-Acetylmuramic acid 6-phosphate; GDP-D-arabinopyranose; N-Acetyl-alpha-D-galactosamine 1-phosphate; UDP-L-arabinofuranose; 1,6-Anhydro-N-acetyl-beta-muramate; N-Acetylmuramic acid alpha-1-phosphate; alpha-D-Galactosamine 1-phosphate

Modules complete in this genome
- UDP-Glc biosynthesis, Glc => UDP-Glc (M00549)
- UDP-GlcNAc biosynthesis, prokaryotes, Fru-6P => UDP-GlcNAc (M00909)
- UDP-MurNAc biosynthesis, Fru-6P => UDP-MurNAc (M00995)

Related pathways
- Glycolysis / Gluconeogenesis; Pentose and glucuronate interconversions; Fructose and mannose metabolism; Galactose metabolism; Ascorbate and aldarate metabolism; Starch and sucrose metabolism; Streptomycin biosynthesis; Polyketide sugar unit biosynthesis; Acarbose and validamycin biosynthesis; Biosynthesis of various nucleotide sugars; Peptidoglycan biosynthesis
